# Integrated stress response (ISR) signaling pathway - Thauera sinica
KEGG pathway thk04156
Organism: Thauera sinica (Prokaryotes > Bacteria > Betaproteobacteria > Thauera)
The steps and any description are KEGG's general ones. This genome's genes are matched to them by orthology.
Class: Cellular Processes > Cell growth and death

## Genes
CCZ27_12560: molecular chaperone HtpG [K04079]
CCZ27_00595: tRNA-Met [K14230]
CCZ27_02975: tRNA-Met [K14230]
CCZ27_11305: tRNA-Met [K14230]
CCZ27_12915: tRNA-Met [K14230]
CCZ27_04500: molecular chaperone DnaK [K04043]
CCZ27_12230: hypothetical protein [K04043]
groL (CCZ27_02475): chaperonin GroEL [K04077; EC 5.6.1.7]
